Glyoxylate and dicarboxylate metabolism in Clostridium colicanis 209318
Subsystem of AGORA2 Clostridium colicanis 209318, a genome-scale metabolic model of Clostridium colicanis 209318, version 2.01. It holds 7 reactions and 6 genes.

1. Formate Dehydrogenase (FDH), EC 1.2.1.2
   Formate + NAD+ => CO2 + NADH  (cytosol)
   Genes: HMPREF1092_RS05225 or HMPREF1092_RS06155

2. Glycolate oxidase (GLYCTO1), EC 1.1.3.15
   glycolate + O2 => glyoxylate + Hydrogen peroxide  (cytosol)
   Genes: HMPREF1092_RS11325 and unknown gene

3. Glyoxylate Oxidase (GLXO1)
   glyoxylate + H2O + NAD+ => 2 H+ + NADH + oxalate(2-)  (cytosol)
   Genes: HMPREF1092_RS11230

4. Glycolate oxidase (GLYCTO2), EC 1.1.3.15
   glycolate + Ubiquinone-8 => glyoxylate + Ubiquinol-8  (cytosol)
   Genes: unknown genes and HMPREF1092_RS11325

5. Glycolate oxidase (GLYCTO3), EC 1.1.3.15
   glycolate + Menaquinone 8 => glyoxylate + Menaquinol 8  (cytosol)
   Genes: HMPREF1092_RS11325 and unknown genes

6. Glycolate oxidase (GLYCTO4), EC 1.1.3.15
   2-Demethylmenaquinone 8 + glycolate => 2-Demethylmenaquinol 8 + glyoxylate  (cytosol)
   Genes: HMPREF1092_RS11325 and unknown genes

7. L(+)-tartrate dehydratase (TARTD), EC 4.2.1.32
   L-tartrate => H2O + Oxaloacetate  (cytosol)
   Genes: HMPREF1092_RS11585 or HMPREF1092_RS11590